Organism: Haloferax massiliensis. Proteins placed by automatic annotation (unreviewed entries).

Member: pyridoxal 5'-phosphate synthase (glutamine hydrolyzing) (EC 4.3.3.6). Genes: pdxS (BN996_03833, A0A0D6JXP7)
  aldehydo-D-ribose 5-phosphate + D-glyceraldehyde 3-phosphate + L-glutamine = pyridoxal 5'-phosphate + L-glutamate + phosphate + 3 H2O + H(+) [RHEA:31507]
Member: pyridoxal 5'-phosphate synthase (glutamine hydrolyzing) (EC 4.3.3.6); glutaminase (EC 3.5.1.2). Genes: pdxT (BN996_02584, A0A0D6JT54)
  aldehydo-D-ribose 5-phosphate + D-glyceraldehyde 3-phosphate + L-glutamine = pyridoxal 5'-phosphate + L-glutamate + phosphate + 3 H2O + H(+) [RHEA:31507]
  L-glutamine + H2O = L-glutamate + NH4(+) [RHEA:15889]

Pathway: pyridoxal 5'-phosphate biosynthesis (cofactor biosynthesis) in Haloferax massiliensis.
